Organism: Natronobacterium lacisalsi AJ5. Proteins placed by automatic annotation (unreviewed entries).

Sub-pathway: GMP from XMP (L-Gln route)
Step 1 of 1: GMP synthase (glutamine-hydrolyzing) (EC 6.3.5.2). Genes: guaAB (C445_13320, M0LE15), guaAA (C445_13872, M0LHV9)
  XMP + L-glutamine + ATP + H2O = GMP + L-glutamate + AMP + diphosphate + 2 H(+) [RHEA:11680]

Pathway: GMP biosynthesis (purine metabolism) in Natronobacterium lacisalsi AJ5.
